# Phenylalanine, tyrosine and tryptophan biosynthesis - Streptococcus mutans NN2025 (serotype c)
KEGG pathway smc00400
Organism: Streptococcus mutans NN2025 (serotype c) (Prokaryotes > Bacteria > Bacilli > Streptococcus)
Projected from a reference pathway through KEGG orthologs, so not all of it need apply to this organism.
Class: Metabolism > Amino acid metabolism

Tryptophan biosynthesis, chorismate => tryptophan (module M00023, complete in this genome):
1. Chorismate => Anthranilate. Chorismate + Ammonia <=> Anthranilate + Pyruvate + H2O (R00985, EC 4.1.3.27). Catalysed by anthranilate synthase component I: trpE (SmuNN2025_1439); anthranilate synthase component II: trpG (SmuNN2025_1438). Alternatively: Chorismate + L-Glutamine <=> Anthranilate + Pyruvate + L-Glutamate (R00986, EC 4.1.3.27). Catalysed by anthranilate synthase component I: trpE; anthranilate synthase component II: trpG.
2. Anthranilate <=> N-(5-Phospho-D-ribosyl)anthranilate. N-(5-Phospho-D-ribosyl)anthranilate + Diphosphate <=> Anthranilate + 5-Phospho-alpha-D-ribose 1-diphosphate (R01073, EC 2.4.2.18). Catalysed by anthranilate phosphoribosyltransferase: trpD (SmuNN2025_1437).
3. N-(5-Phospho-D-ribosyl)anthranilate <=> 1-(2-Carboxyphenylamino)-1-deoxy-D-ribulose 5-phosphate (R03509, EC 5.3.1.24). Catalysed by phosphoribosylanthranilate isomerase: trpF (SmuNN2025_1435).
4. 1-(2-Carboxyphenylamino)-1-deoxy-D-ribulose 5-phosphate <=> Indoleglycerol phosphate. 1-(2-Carboxyphenylamino)-1-deoxy-D-ribulose 5-phosphate <=> Indoleglycerol phosphate + CO2 + H2O (R03508, EC 4.1.1.48). Catalysed by indole-3-glycerol phosphate synthase: trpC (SmuNN2025_1436).
5. Indoleglycerol phosphate <=> L-Tryptophan. L-Serine + Indoleglycerol phosphate <=> L-Tryptophan + D-Glyceraldehyde 3-phosphate + H2O (R02722, EC 4.2.1.20). Catalysed by tryptophan synthase alpha chain: trpA (SmuNN2025_1433); tryptophan synthase beta chain: trpB (SmuNN2025_1434).

Shikimate pathway, phosphoenolpyruvate + erythrose-4P => chorismate (module M00022, partly present):
1. Phosphoenolpyruvate + D-Erythrose 4-phosphate => 2-Dehydro-3-deoxy-D-arabino-heptonate 7-phosphate. Phosphoenolpyruvate + D-Erythrose 4-phosphate + H2O <=> 2-Dehydro-3-deoxy-D-arabino-heptonate 7-phosphate + Orthophosphate (R01826, EC 2.5.1.54). Catalysed by 3-deoxy-7-phosphoheptulonate synthase: aroG (SmuNN2025_0300), aroG (SmuNN2025_0301).
2. 2-Dehydro-3-deoxy-D-arabino-heptonate 7-phosphate => 3-Dehydroquinate. 2-Dehydro-3-deoxy-D-arabino-heptonate 7-phosphate <=> 3-Dehydroquinate + Orthophosphate (R03083, EC 4.2.3.4). Catalysed by 3-dehydroquinate synthase: aroB (SmuNN2025_1227).
3. 3-Dehydroquinate <=> 3-Dehydroshikimate. 3-Dehydroquinate <=> 3-Dehydroshikimate + H2O (R03084, EC 4.2.1.10). Catalysed by 3-dehydroquinate dehydratase I: aroD (SmuNN2025_1229).
4. 3-Dehydroshikimate <=> Shikimate. Reaction R02413. No gene is listed for this step.
5. Shikimate => Shikimate 3-phosphate. ATP + Shikimate <=> ADP + Shikimate 3-phosphate (R02412, EC 2.7.1.71). Catalysed by shikimate kinase: aroK (SmuNN2025_1222).
6. Shikimate 3-phosphate <=> 5-O-(1-Carboxyvinyl)-3-phosphoshikimate. Phosphoenolpyruvate + Shikimate 3-phosphate <=> Orthophosphate + 5-O-(1-Carboxyvinyl)-3-phosphoshikimate (R03460, EC 2.5.1.19). Catalysed by 3-phosphoshikimate 1-carboxyvinyltransferase: aroA (SmuNN2025_1223).
7. 5-O-(1-Carboxyvinyl)-3-phosphoshikimate => Chorismate. 5-O-(1-Carboxyvinyl)-3-phosphoshikimate <=> Chorismate + Orthophosphate (R01714, EC 4.2.3.5). Catalysed by chorismate synthase: aroC (SmuNN2025_1226).

Phenylalanine biosynthesis, chorismate => phenylpyruvate => phenylalanine (module M00024, partly present):
1. Chorismate <=> Prephenate (R01715, EC 5.4.99.5). Catalysed by chorismate mutase: SmuNN2025_0768.
2. Prephenate => Phenylpyruvate. Prephenate <=> Phenylpyruvate + H2O + CO2 (R01373, EC 4.2.1.51). Catalysed by prephenate dehydratase: pheA (SmuNN2025_1221).
3. Phenylpyruvate <=> L-Phenylalanine. L-Phenylalanine + 2-Oxoglutarate <=> Phenylpyruvate + L-Glutamate (R00694, EC 2.6.1.9). Catalysed by histidinol-phosphate aminotransferase: hisC (SmuNN2025_0782).

Tyrosine biosynthesis, chorismate => HPP => tyrosine (module M00025, partly present):
1. Chorismate <=> Prephenate. Reaction R01715 (SmuNN2025_0768), as in step 1 of module M00024.
2. Prephenate <=> 3-(4-Hydroxyphenyl)pyruvate. Prephenate + NAD+ <=> 3-(4-Hydroxyphenyl)pyruvate + CO2 + NADH + H+ (R01728, EC 1.3.1.12). Catalysed by prephenate dehydrogenase: SmuNN2025_1225.
3. 3-(4-Hydroxyphenyl)pyruvate <=> L-Tyrosine. L-Tyrosine + 2-Oxoglutarate <=> 3-(4-Hydroxyphenyl)pyruvate + L-Glutamate (R00734, EC 2.6.1.9). Catalysed by histidinol-phosphate aminotransferase: hisC.

Further reactions:
- L-Arogenate => L-Phenylalanine. L-Arogenate <=> L-Phenylalanine + H2O + CO2 (R00691, EC 4.2.1.51). Catalysed by prephenate dehydratase: pheA.
- Indoleglycerol phosphate <=> Indole. Indoleglycerol phosphate <=> Indole + D-Glyceraldehyde 3-phosphate (R02340, EC 4.2.1.20). Catalysed by tryptophan synthase alpha chain: trpA; tryptophan synthase beta chain: trpB.
- Indole => L-Tryptophan. L-Serine + Indole <=> L-Tryptophan + H2O (R00674, EC 4.2.1.20). Catalysed by tryptophan synthase alpha chain: trpA; tryptophan synthase beta chain: trpB.

Compounds on the reference map, across all species:
Phosphoenolpyruvate; L-Tryptophan; L-Phenylalanine; L-Tyrosine; Anthranilate; 5-Phospho-alpha-D-ribose 1-diphosphate; Phenylpyruvate; 3,4-Dihydroxybenzoate; Chorismate; Prephenate; D-Erythrose 4-phosphate; Quinate; D-Fructose 1,6-bisphosphate; L-Aspartate 4-semialdehyde; Indole; Shikimate; 3-Hydroxybenzoate; L-Arogenate; 3-Dehydroquinate; D-Fructose 1-phosphate; 3-(4-Hydroxyphenyl)pyruvate; 5-O-(1-Carboxyvinyl)-3-phosphoshikimate; 1-(2-Carboxyphenylamino)-1-deoxy-D-ribulose 5-phosphate; 3-Dehydroshikimate; Shikimate 3-phosphate; Indoleglycerol phosphate; N-(5-Phospho-D-ribosyl)anthranilate; 2-Dehydro-3-deoxy-D-arabino-heptonate 7-phosphate; 6-Deoxy-5-ketofructose 1-phosphate; 2-Amino-3,7-dideoxy-D-threo-hept-6-ulosonic acid; L-Homophenylalanine; 2-Oxo-4-phenylbutyric acid; 2-Benzylmalic acid; 3-Benzylmalic acid; (4R,5R)-4,5-Dihydroxycyclohexa-1(6),2-diene-1-carboxylate

Modules complete in this genome:
- Tryptophan biosynthesis, chorismate => tryptophan (M00023)

Related pathways:
- Glycolysis / Gluconeogenesis; Pentose phosphate pathway; Ubiquinone and other terpenoid-quinone biosynthesis; Tyrosine metabolism; Phenylalanine metabolism; Benzoate degradation; Tryptophan metabolism; Carbon fixation by Calvin cycle; Folate biosynthesis
